Organism: Glycine max
Source: MapMan bin assignment (MapMan store resource 533)

Genes assigned to this bin (5):
- LOC100807346 (exonuclease DPD1, chloroplastic/mitochondrial)
- LOC100807138 (exonuclease DPD1, chloroplastic/mitochondrial)
- glyma.05g086200
- glyma.19g105200
- LOC100799702 (exonuclease DPD1, chloroplastic/mitochondrial)

MapMan bin: Chromatin organisation > organelle machinery > DNA homeostasis > DNA exonuclease (DPD1)
Identifier: 12.7.3.1
Parent bin: Chromatin organisation > organelle machinery > DNA homeostasis
